CTP biosynthesis via salvage pathway in Paenactinomyces guangxiensis

Class: Pyrimidine metabolism. Proteins placed by automatic annotation (unreviewed entries).

Sub-pathway: CTP from cytidine
Step 1 of 3: uridine/cytidine kinase (EC 2.7.1.48). Genes: udk (H1191_11090, A0A7W2A960)
  uridine + ATP = UMP + ADP + H(+) [RHEA:16825]
  cytidine + ATP = CMP + ADP + H(+) [RHEA:24674]
